NAD(+) biosynthesis in Lapidilactobacillus concavus DSM 17758

Class: Cofactor biosynthesis. Proteins placed by automatic annotation (unreviewed entries).

Sub-pathway: nicotinate D-ribonucleotide from nicotinate
Step 1 of 1: nicotinate phosphoribosyltransferase (EC 6.3.4.21). Genes: FC15_GL000263 (A0A0R1VZ82)
  5-phospho-alpha-D-ribose 1-diphosphate + nicotinate + ATP + H2O = nicotinate beta-D-ribonucleotide + ADP + phosphate + diphosphate [RHEA:36163]

Sub-pathway: deamido-NAD(+) from nicotinate D-ribonucleotide
Step 1 of 1: nicotinate-nucleotide adenylyltransferase (EC 2.7.7.18). Genes: nadD (FC15_GL001065, A0A0R1W114)
  nicotinate beta-D-ribonucleotide + ATP + H(+) = deamido-NAD(+) + diphosphate [RHEA:22860]

Sub-pathway: NAD(+) from deamido-NAD(+) (ammonia route)
Step 1 of 1: NAD(+) synthase (EC 6.3.1.5). Genes: nadE (FC15_GL000262, A0A0R1W0K8)
  deamido-NAD(+) + NH4(+) + ATP = AMP + diphosphate + NAD(+) + H(+) [RHEA:21188]

Sub-pathway: quinolinate from iminoaspartate
Step 1 of 1: quinolinate synthase (EC 2.5.1.72). Genes: FC15_GL000881 (A0A0R1W8B2)
  iminosuccinate + dihydroxyacetone phosphate = quinolinate + phosphate + 2 H2O + H(+) [RHEA:25888]
